Organism: Jeotgalibacillus soli. Proteins placed by automatic annotation (unreviewed entries).

Member: glycine hydroxymethyltransferase (EC 2.1.2.1). Genes: glyA (KP78_12290, A0A0C2VZE4)
  (6R)-5,10-methylene-5,6,7,8-tetrahydrofolate + glycine + H2O = (6S)-5,6,7,8-tetrahydrofolate + L-serine [RHEA:15481]
Member: formate--tetrahydrofolate ligase (EC 6.3.4.3). Genes: fhs (KP78_31040, A0A0C2R1G2)
  (6S)-5,6,7,8-tetrahydrofolate + formate + ATP = (6R)-10-formyltetrahydrofolate + ADP + phosphate [RHEA:20221]
Member: methylenetetrahydrofolate dehydrogenase (NADP(+)) (EC 1.5.1.5); methenyltetrahydrofolate cyclohydrolase (EC 3.5.4.9). Genes: folD (KP78_33190, A0A0C2R228)
  (6R)-5,10-methylene-5,6,7,8-tetrahydrofolate + NADP(+) = (6R)-5,10-methenyltetrahydrofolate + NADPH [RHEA:22812]
  (6R)-5,10-methenyltetrahydrofolate + H2O = (6R)-10-formyltetrahydrofolate + H(+) [RHEA:23700]
Other members. Genes: KP78_17070 (A0A0C2RDA5)

Pathway: tetrahydrofolate interconversion (one-carbon metabolism) in Jeotgalibacillus soli.
